Phosphatidylethanolamine biosynthesis in Actinacidiphila reveromycinica

Class: Phospholipid metabolism. Proteins placed by automatic annotation (unreviewed entries).

Sub-pathway: phosphatidylethanolamine from CDP-diacylglycerol
Step 2 of 2: phosphatidylserine decarboxylase (EC 4.1.1.65). Genes: psd (RVR_8196, A0A7U3VRL7)
  a 1,2-diacyl-sn-glycero-3-phospho-L-serine + H(+) = a 1,2-diacyl-sn-glycero-3-phosphoethanolamine + CO2 [RHEA:20828]
